Fatty acid synthesis in Alkaliphilus transvaalensis ATCC 700919
Subsystem of AGORA2 Alkaliphilus transvaalensis ATCC 700919, a genome-scale metabolic model of Alkaliphilus transvaalensis ATCC 700919, version 2.01. It holds 96 reactions and 15 genes.

- proton + Malonyl-[acyl-carrier protein] + Octanoyl-ACP (n-C8:0ACP) => 3-Oxodecanoyl-[acyl-carrier protein] + acyl carrier protein + Carbon dioxide in the cytosol. 3-oxoacyl-[acyl-carrier-protein] synthase (n-C10:0) (EC 2.3.1.41), encoded by (T335_RS0101130 or T335_RS0101510) and (T335_RS0101535 or T335_RS0104970). MetaNetX MNXR81380.
- 3-Oxodecanoyl-[acyl-carrier protein] + proton + Nicotinamide adenine dinucleotide phosphate - reduced <=> (R)-3-Hydroxydecanoyl-[acyl-carrier protein] + Nicotinamide adenine dinucleotide phosphate in the cytosol. 3-oxoacyl-[acyl-carrier-protein] reductase (n-C10:0) (EC 1.1.1.100), encoded by T335_RS0101525 or T335_RS0107515. MetaNetX MNXR68183.
- 10-methyl-undecanoyl-ACP + proton + Malonyl-[acyl-carrier protein] => 12-methyl-3-oxo-tridecanoyl-ACP + acyl carrier protein + Carbon dioxide in the cytosol. 10-methyl-undecanoyl-ACPmalonyl-[acyl-carrier-protein] C-acyltransferase (decarboxylating) (EC 2.3.1.41), encoded by (T335_RS0101130 or T335_RS0101510) and (T335_RS0104970 or T335_RS0101535). MetaNetX MNXR47572.
- 12-methyl-3-oxo-tridecanoyl-ACP + proton + Nicotinamide adenine dinucleotide phosphate - reduced <=> 12-methyl-3-hydroxy-tridecanoyl-ACP + Nicotinamide adenine dinucleotide phosphate in the cytosol. 12-methyl-3-oxo-tridecanoyl-ACPNADP+ oxidoreductase (EC 1.1.1.100), encoded by T335_RS0107515 or T335_RS0101525. MetaNetX MNXR27700.
- Decanoyl-ACP (n-C10:0ACP) + proton + Malonyl-[acyl-carrier protein] => 3-Oxododecanoyl-[acyl-carrier protein] + acyl carrier protein + Carbon dioxide in the cytosol. 3-oxoacyl-[acyl-carrier-protein] synthase (n-C12:0) (EC 2.3.1.41), encoded by (T335_RS0101130 or T335_RS0101510) and (T335_RS0104970 or T335_RS0101535). MetaNetX MNXR81381.
- 3-Oxododecanoyl-[acyl-carrier protein] + proton + Nicotinamide adenine dinucleotide phosphate - reduced <=> (R)-3-Hydroxydodecanoyl-[acyl-carrier protein] + Nicotinamide adenine dinucleotide phosphate in the cytosol. 3-oxoacyl-[acyl-carrier-protein] reductase (n-C12:0) (EC 1.1.1.100), encoded by T335_RS0101525 or T335_RS0107515. MetaNetX MNXR68184.
- 12-methyl-tridecanoyl-ACP + proton + Malonyl-[acyl-carrier protein] => 14-methyl-3-oxo-pentadecanoyl-ACP + acyl carrier protein + Carbon dioxide in the cytosol. 12-methyl-tridecanoyl-ACPmalonyl-[acyl-carrier-protein] C-acyltransferase (decarboxylating) (EC 2.3.1.41), encoded by (T335_RS0101535 or T335_RS0104970) and (T335_RS0101130 or T335_RS0101510). MetaNetX MNXR47573.
- 14-methyl-3-oxo-pentadecanoyl-ACP + proton + Nicotinamide adenine dinucleotide phosphate - reduced <=> 14-methyl-3-hydroxy-pentadecanoyl-ACP + Nicotinamide adenine dinucleotide phosphate in the cytosol. 14-methyl-3-oxo-pentadecanoyl-ACPNADP+ oxidoreductase (EC 1.1.1.100), encoded by T335_RS0101525 or T335_RS0107515. MetaNetX MNXR27704.
- Dodecanoyl-ACP (n-C12:0ACP) + proton + Malonyl-[acyl-carrier protein] => 3-Oxotetradecanoyl-[acyl-carrier protein] + acyl carrier protein + Carbon dioxide in the cytosol. 3-oxoacyl-[acyl-carrier-protein] synthase (n-C14:0) (EC 2.3.1.41), encoded by (T335_RS0101510 or T335_RS0101130) and (T335_RS0101535 or T335_RS0104970). MetaNetX MNXR81382.
- 3-Oxotetradecanoyl-[acyl-carrier protein] + proton + Nicotinamide adenine dinucleotide phosphate - reduced <=> (R)-3-Hydroxytetradecanoyl-[acyl-carrier protein] + Nicotinamide adenine dinucleotide phosphate in the cytosol. 3-oxoacyl-[acyl-carrier-protein] reductase (n-C14:0) (EC 1.1.1.100), encoded by T335_RS0107515 or T335_RS0101525. MetaNetX MNXR68185.
- proton + Malonyl-[acyl-carrier protein] + Myristoyl-ACP (n-C14:0ACP) => 3-Oxohexadecanoyl-[acyl-carrier protein] + acyl carrier protein + Carbon dioxide in the cytosol. 3-oxoacyl-[acyl-carrier-protein] synthase (n-C16:0) (EC 2.3.1.41), encoded by (T335_RS0101535 or T335_RS0104970) and (T335_RS0101130 or T335_RS0101510). MetaNetX MNXR81383.
- 3-Oxohexadecanoyl-[acyl-carrier protein] + proton + Nicotinamide adenine dinucleotide phosphate - reduced <=> R-3-hydroxypalmitoyl-[acyl-carrier protein] + Nicotinamide adenine dinucleotide phosphate in the cytosol. 3-oxoacyl-[acyl-carrier-protein] reductase (n-C16:0) (EC 1.1.1.100), encoded by T335_RS0101525 or T335_RS0107515. MetaNetX MNXR68186.
- proton + Malonyl-[acyl-carrier protein] + Palmitoyl-ACP (n-C16:0ACP) => 3-Oxooctadecanoyl-[acyl-carrier protein] + acyl carrier protein + Carbon dioxide in the cytosol. 3-oxoacyl-[acyl-carrier-protein] synthase (n-C18:0) (EC 2.3.1.41), encoded by (T335_RS0101130 or T335_RS0101510) and (T335_RS0104970 or T335_RS0101535). MetaNetX MNXR79893.
- 3-Oxooctadecanoyl-[acyl-carrier protein] + proton + Nicotinamide adenine dinucleotide phosphate - reduced <=> (R)-3-Hydroxyoctadecanoyl-[acyl-carrier protein] + Nicotinamide adenine dinucleotide phosphate in the cytosol. 3-oxoacyl-[acyl-carrier-protein] reductase (n-C18:0) (EC 1.1.1.100), encoded by T335_RS0107515 or T335_RS0101525. MetaNetX MNXR27735.
- 2-methylpropionyl-ACP,isobutyryl-ACP + proton + Malonyl-[acyl-carrier protein] => 4-methyl-3-oxo-pentanoyl-ACP + acyl carrier protein + Carbon dioxide in the cytosol. 2-methylpropionyl-ACPmalonyl-[acyl-carrier-protein] C-acyltransferase (decarboxylating) (EC 2.3.1.41), encoded by (T335_RS0101535 or T335_RS0104970) and (T335_RS0101130 or T335_RS0101510). MetaNetX MNXR47568.
- 4-methyl-3-oxo-pentanoyl-ACP + proton + Nicotinamide adenine dinucleotide phosphate - reduced <=> 4-methyl-3-hydroxy-pentanoyl-ACP + Nicotinamide adenine dinucleotide phosphate in the cytosol. 4-methyl-3-oxo-pentanoyl-ACPNADP+ oxidoreductase (EC 1.1.1.100), encoded by T335_RS0101525 or T335_RS0107515. MetaNetX MNXR27684.
- 3-methylbutanoyl-ACP,isovaleryl-ACP + proton + Malonyl-[acyl-carrier protein] => 5-methyl-3-oxo-hexanoyl-ACP + acyl carrier protein + Carbon dioxide in the cytosol. 3-methylbutanoyl-ACPmalonyl-[acyl-carrier-protein] C-acyltransferase (decarboxylating) (EC 2.3.1.41), encoded by (T335_RS0101535 or T335_RS0104970) and (T335_RS0101130 or T335_RS0101510). MetaNetX MNXR47561.
- 5-methyl-3-oxo-hexanoyl-ACP + proton + Nicotinamide adenine dinucleotide phosphate - reduced <=> 5-methyl-3-hydroxy-hexanoyl-ACP + Nicotinamide adenine dinucleotide phosphate in the cytosol. 5-methyl-3-oxo-hexanoyl-ACPNADP+ oxidoreductase (EC 1.1.1.100), encoded by T335_RS0107515 or T335_RS0101525. MetaNetX MNXR27659.
- 5-methyl-3-hydroxy-hexanoyl-ACP => 5-methyl-trans-hex-2-enoyl-ACP + Water in the cytosol. 5-methyl-3-hydroxy-hexanoyl-ACP hydro-lyase (EC 4.2.1.59), no gene assigned. MetaNetX MNXR27660.
- 5-methyl-trans-hex-2-enoyl-ACP + proton + Nicotinamide adenine dinucleotide - reduced => 5-methyl-hexanoyl-ACP + Nicotinamide adenine dinucleotide in the cytosol. 5-methyl-trans-hex-2-enoyl-ACPNAD+ oxidoreductase (A-specific) (EC 1.3.1.9), no gene assigned. MetaNetX MNXR27713.
- 5-methyl-hexanoyl-ACP + proton + Malonyl-[acyl-carrier protein] => 7-methyl-3-oxo-octanoyl-ACP + acyl carrier protein + Carbon dioxide in the cytosol. 5-methyl-hexanoyl-ACPmalonyl-[acyl-carrier-protein] C-acyltransferase (decarboxylating) (EC 2.3.1.41), encoded by (T335_RS0101510 or T335_RS0101130) and (T335_RS0104970 or T335_RS0101535). MetaNetX MNXR47562.
- 7-methyl-3-oxo-octanoyl-ACP + proton + Nicotinamide adenine dinucleotide phosphate - reduced <=> 7-methyl-3-hydroxy-octanoyl-ACP + Nicotinamide adenine dinucleotide phosphate in the cytosol. 7-methyl-3-oxo-octanoyl-ACPNADP+ oxidoreductase (EC 1.1.1.100), encoded by T335_RS0101525 or T335_RS0107515. MetaNetX MNXR27663.
- 7-methyl-3-hydroxy-octanoyl-ACP => 7-methyl-trans-oct-2-enoyl-ACP + Water in the cytosol. 7-methyl-3-hydroxy-octanoyl-ACP hydro-lyase (EC 4.2.1.59), no gene assigned. MetaNetX MNXR27664.
- 7-methyl-trans-oct-2-enoyl-ACP + proton + Nicotinamide adenine dinucleotide - reduced => 7-methyl-octanoyl-ACP + Nicotinamide adenine dinucleotide in the cytosol. 7-methyl-trans-oct-2-enoyl-ACPNAD+ oxidoreductase (A-specific) (EC 1.3.1.9), no gene assigned. MetaNetX MNXR27714.
- 7-methyl-octanoyl-ACP + proton + Malonyl-[acyl-carrier protein] => 9-methyl-3-oxo-decanoyl-ACP + acyl carrier protein + Carbon dioxide in the cytosol. 7-methyl-octanoyl-ACPmalonyl-[acyl-carrier-protein] C-acyltransferase (decarboxylating) (EC 2.3.1.41), encoded by (T335_RS0101535 or T335_RS0104970) and (T335_RS0101510 or T335_RS0101130). MetaNetX MNXR47563.
- 9-methyl-3-oxo-decanoyl-ACP + proton + Nicotinamide adenine dinucleotide phosphate - reduced <=> 9-methyl-3-hydroxy-decanoyl-ACP + Nicotinamide adenine dinucleotide phosphate in the cytosol. 9-methyl-3-oxo-decanoyl-ACPNADP+ oxidoreductase (EC 1.1.1.100), encoded by T335_RS0107515 or T335_RS0101525. MetaNetX MNXR27667.
- 9-methyl-3-hydroxy-decanoyl-ACP => 9-methyl-trans-dec-2-enoyl-ACP + Water in the cytosol. 9-methyl-3-hydroxy-decanoyl-ACP hydro-lyase (EC 4.2.1.59), no gene assigned. MetaNetX MNXR27668.
- 9-methyl-trans-dec-2-enoyl-ACP + proton + Nicotinamide adenine dinucleotide - reduced => 9-methyl-decanoyl-ACP + Nicotinamide adenine dinucleotide in the cytosol. 9-methyl-trans-dec-2-enoyl-ACPNAD+ oxidoreductase (A-specific) (EC 1.3.1.9), no gene assigned. MetaNetX MNXR27715.
- 9-methyl-decanoyl-ACP + proton + Malonyl-[acyl-carrier protein] => 11-methyl-3-oxo-dodecanoyl-ACP + acyl carrier protein + Carbon dioxide in the cytosol. 9-methyl-decanoyl-ACPmalonyl-[acyl-carrier-protein] C-acyltransferase (decarboxylating) (EC 2.3.1.41), encoded by (T335_RS0101535 or T335_RS0104970) and (T335_RS0101130 or T335_RS0101510). MetaNetX MNXR47564.
- 11-methyl-3-oxo-dodecanoyl-ACP + proton + Nicotinamide adenine dinucleotide phosphate - reduced <=> 11-methyl-3-hydroxy-dodecanoyl-ACP + Nicotinamide adenine dinucleotide phosphate in the cytosol. 11-methyl-3-oxo-dodecanoyl-ACPNADP+ oxidoreductase (EC 1.1.1.100), encoded by T335_RS0101525 or T335_RS0107515. MetaNetX MNXR27671.
- 11-methyl-3-hydroxy-dodecanoyl-ACP => 11-methyl-trans-dodec-2-enoyl-ACP + Water in the cytosol. 11-methyl-3-hydroxy-dodecanoyl-ACP hydro-lyase (EC 4.2.1.59), no gene assigned. MetaNetX MNXR27672.
- 11-methyl-trans-dodec-2-enoyl-ACP + proton + Nicotinamide adenine dinucleotide - reduced => 11-methyl-dodecanoyl-ACP + Nicotinamide adenine dinucleotide in the cytosol. 11-methyl-trans-dodec-2-enoyl-ACPNAD+ oxidoreductase (A-specific) (EC 1.3.1.9), no gene assigned. MetaNetX MNXR27716.
- 11-methyl-dodecanoyl-ACP + proton + Malonyl-[acyl-carrier protein] => 13-methyl-3-oxo-tetra-decanoyl-ACP + acyl carrier protein + Carbon dioxide in the cytosol. 11-methyl-dodecanoyl-ACPmalonyl-[acyl-carrier-protein] C-acyltransferase (decarboxylating) (EC 2.3.1.41), encoded by (T335_RS0101130 or T335_RS0101510) and (T335_RS0104970 or T335_RS0101535). MetaNetX MNXR47565.
- 13-methyl-3-oxo-tetra-decanoyl-ACP + proton + Nicotinamide adenine dinucleotide phosphate - reduced <=> 13-methyl-3-hydroxy-tetra-decanoyl-ACP + Nicotinamide adenine dinucleotide phosphate in the cytosol. 13-methyl-3-oxo-tetra-decanoyl-ACPNADP+ oxidoreductase (EC 1.1.1.100), encoded by T335_RS0107515 or T335_RS0101525. MetaNetX MNXR27675.
- 13-methyl-3-hydroxy-tetra-decanoyl-ACP => 13-methyl-trans-tetra-dec-2-enoyl-ACP + Water in the cytosol. 13-methyl-3-hydroxy-tetra-decanoyl-ACP hydro-lyase (EC 4.2.1.59), no gene assigned. MetaNetX MNXR27676.
- 13-methyl-trans-tetra-dec-2-enoyl-ACP + proton + Nicotinamide adenine dinucleotide - reduced => 13-methyl-tetra-decanoyl-ACP + Nicotinamide adenine dinucleotide in the cytosol. 13-methyl-trans-tetra-dec-2-enoyl-ACPNAD+ oxidoreductase (A-specific) (EC 1.3.1.9), no gene assigned. MetaNetX MNXR27717.
- 13-methyl-tetra-decanoyl-ACP + proton + Malonyl-[acyl-carrier protein] => 15-methyl-3-oxo-hexa-decanoyl-ACP + acyl carrier protein + Carbon dioxide in the cytosol. 13-methyl-tetra-decanoyl-ACPmalonyl-[acyl-carrier-protein] C-acyltransferase (decarboxylating) (EC 2.3.1.41), encoded by (T335_RS0104970 or T335_RS0101535) and (T335_RS0101510 or T335_RS0101130). MetaNetX MNXR47566.
- 15-methyl-3-oxo-hexa-decanoyl-ACP + proton + Nicotinamide adenine dinucleotide phosphate - reduced <=> 15-methyl-3-hydroxy-hexa-decanoyl-ACP + Nicotinamide adenine dinucleotide phosphate in the cytosol. 15-methyl-3-oxo-hexa-decanoyl-ACPNADP+ oxidoreductase (EC 1.1.1.100), encoded by T335_RS0101525 or T335_RS0107515. MetaNetX MNXR27679.
- 15-methyl-3-hydroxy-hexa-decanoyl-ACP => 15-methyl-trans-hexa-dec-2-enoyl-ACP + Water in the cytosol. 15-methyl-3-hydroxy-hexa-decanoyl-ACP hydro-lyase (EC 4.2.1.59), no gene assigned. MetaNetX MNXR27680.
- 15-methyl-trans-hexa-dec-2-enoyl-ACP + proton + Nicotinamide adenine dinucleotide phosphate - reduced => 15-methyl-hexa-decanoyl-ACP + Nicotinamide adenine dinucleotide phosphate in the cytosol. 15mtpalm2eACP[c][e]:nad[c]P+ oxidoreductase (A-specific) (EC 1.3.1.10), no gene assigned. MetaNetX MNXR27681.
- 2-methylbutanoyl-ACP,2-methylbutyryl-ACP + proton + Malonyl-[acyl-carrier protein] => 4-methyl-3-oxo-hexanoyl-ACP + acyl carrier protein + Carbon dioxide in the cytosol. 4-methyl-3-oxo-hexanoyl-ACPmalonyl-[acyl-carrier-protein] C-acyltransferase (decarboxylating) (EC 2.3.1.41), encoded by (T335_RS0101510 or T335_RS0101130) and (T335_RS0101535 or T335_RS0104970). MetaNetX MNXR47554.
- 4-methyl-3-oxo-hexanoyl-ACP + proton + Nicotinamide adenine dinucleotide phosphate - reduced <=> 4-methyl-3-hydroxy-hexanoyl-ACP + Nicotinamide adenine dinucleotide phosphate in the cytosol. 4-methyl-3-oxo-hexanoyl-ACPNADP+ oxidoreductase (EC 1.1.1.100), encoded by T335_RS0101525 or T335_RS0107515. MetaNetX MNXR27634.
- 4-methyl-3-hydroxy-hexanoyl-ACP => 4-methyl-trans-hex-2-enoyl-ACP + Water in the cytosol. 4-methyl-3-hydroxy-hexanoyl-ACP hydro-lyase (EC 4.2.1.59), no gene assigned. MetaNetX MNXR27635.
- 4-methyl-trans-hex-2-enoyl-ACP + proton + Nicotinamide adenine dinucleotide - reduced => 4-methyl-hexanoyl-ACP + Nicotinamide adenine dinucleotide in the cytosol. 4-methyl-trans-hex-2-enoyl-ACPNAD+ oxidoreductase (A-specific) (EC 1.3.1.9), no gene assigned. MetaNetX MNXR27707.
- 4-methyl-hexanoyl-ACP + proton + Malonyl-[acyl-carrier protein] => 6-methyl-3-oxo-octanoyl-ACP + acyl carrier protein + Carbon dioxide in the cytosol. 4-methyl-hexanoyl-ACPmalonyl-[acyl-carrier-protein] C-acyltransferase (decarboxylating) (EC 2.3.1.41), encoded by (T335_RS0101130 or T335_RS0101510) and (T335_RS0104970 or T335_RS0101535). MetaNetX MNXR47555.
- 6-methyl-3-oxo-octanoyl-ACP + proton + Nicotinamide adenine dinucleotide phosphate - reduced <=> 6-methyl-3-hydroxy-octanoyl-ACP + Nicotinamide adenine dinucleotide phosphate in the cytosol. 6-methyl-3-oxo-octanoyl-ACPNADP+ oxidoreductase (EC 1.1.1.100), encoded by T335_RS0107515 or T335_RS0101525. MetaNetX MNXR27638.
- 6-methyl-3-hydroxy-octanoyl-ACP => 6-methyl-trans-oct-2-enoyl-ACP + Water in the cytosol. 6-methyl-3-hydroxy-octanoyl-ACP hydro-lyase (EC 4.2.1.59), no gene assigned. MetaNetX MNXR27639.
- 6-methyl-trans-oct-2-enoyl-ACP + proton + Nicotinamide adenine dinucleotide - reduced => 6-methyl-octanoyl-ACP + Nicotinamide adenine dinucleotide in the cytosol. 6-methyl-trans-oct-2-enoyl-ACPNAD+ oxidoreductase (A-specific) (EC 1.3.1.9), no gene assigned. MetaNetX MNXR27708.
- 6-methyl-octanoyl-ACP + proton + Malonyl-[acyl-carrier protein] => 8-methyl-3-oxo-decanoyl-ACP + acyl carrier protein + Carbon dioxide in the cytosol. 6-methyl-octanoyl-ACPmalonyl-[acyl-carrier-protein] C-acyltransferase (decarboxylating) (EC 2.3.1.41), encoded by (T335_RS0101535 or T335_RS0104970) and (T335_RS0101130 or T335_RS0101510). MetaNetX MNXR47556.
- 8-methyl-3-oxo-decanoyl-ACP + proton + Nicotinamide adenine dinucleotide phosphate - reduced <=> 8-methyl-3-hydroxy-decanoyl-ACP + Nicotinamide adenine dinucleotide phosphate in the cytosol. 8-methyl-3-oxo-decanoyl-ACPNADP+ oxidoreductase (EC 1.1.1.100), encoded by T335_RS0101525 or T335_RS0107515. MetaNetX MNXR27642.
- 8-methyl-3-hydroxy-decanoyl-ACP => 8-methyl-trans-dec-2-enoyl-ACP + Water in the cytosol. 8-methyl-3-hydroxy-decanoyl-ACP hydro-lyase (EC 4.2.1.59), no gene assigned. MetaNetX MNXR27643.
- 8-methyl-trans-dec-2-enoyl-ACP + proton + Nicotinamide adenine dinucleotide - reduced => 8-methyl-decanoyl-ACP + Nicotinamide adenine dinucleotide in the cytosol. 8-methyl-trans-dec-2-enoyl-ACPNAD+ oxidoreductase (A-specific) (EC 1.3.1.9), no gene assigned. MetaNetX MNXR27709.
- 8-methyl-decanoyl-ACP + proton + Malonyl-[acyl-carrier protein] => 10-methyl-3-oxo-dodecanoyl-ACP + acyl carrier protein + Carbon dioxide in the cytosol. 8-methyl-decanoyl-ACPmalonyl-[acyl-carrier-protein] C-acyltransferase (decarboxylating) (EC 2.3.1.41), encoded by (T335_RS0104970 or T335_RS0101535) and (T335_RS0101130 or T335_RS0101510). MetaNetX MNXR47557.
- 10-methyl-3-oxo-dodecanoyl-ACP + proton + Nicotinamide adenine dinucleotide phosphate - reduced <=> 10-methyl-3-hydroxy-dodecanoyl-ACP + Nicotinamide adenine dinucleotide phosphate in the cytosol. 10-methyl-3-oxo-dodecanoyl-ACPNADP+ oxidoreductase (EC 1.1.1.100), encoded by T335_RS0101525 or T335_RS0107515. MetaNetX MNXR27646.
- 10-methyl-3-hydroxy-dodecanoyl-ACP => 10-methyl-trans-dodec-2-enoyl-ACP + Water in the cytosol. 10-methyl-3-hydroxy-dodecanoyl-ACP hydro-lyase (EC 4.2.1.59), no gene assigned. MetaNetX MNXR27647.
- 10-methyl-trans-dodec-2-enoyl-ACP + proton + Nicotinamide adenine dinucleotide phosphate - reduced => 10-methyl-dodecanoyl-ACP + Nicotinamide adenine dinucleotide phosphate in the cytosol. 10mtddec2eACP[c][e]:nad[c]P+ oxidoreductase (A-specific) (EC 1.3.1.10), no gene assigned. MetaNetX MNXR27648.
- 10-methyl-dodecanoyl-ACP + proton + Malonyl-[acyl-carrier protein] => 12-methyl-3-oxo-tetra-decanoyl-ACP + acyl carrier protein + Carbon dioxide in the cytosol. 10-methyl-dodecanoyl-ACPmalonyl-[acyl-carrier-protein] C-acyltransferase (decarboxylating) (EC 2.3.1.41), encoded by (T335_RS0101535 or T335_RS0104970) and (T335_RS0101130 or T335_RS0101510). MetaNetX MNXR47558.
- 12-methyl-3-oxo-tetra-decanoyl-ACP + proton + Nicotinamide adenine dinucleotide phosphate - reduced <=> 12-methyl-3-hydroxy-tetra-decanoyl-ACP + Nicotinamide adenine dinucleotide phosphate in the cytosol. 12-methyl-3-oxo-tetra-decanoyl-ACPNADP+ oxidoreductase (EC 1.1.1.100), encoded by T335_RS0101525 or T335_RS0107515. MetaNetX MNXR27650.
- 12-methyl-3-hydroxy-tetra-decanoyl-ACP => 12-methyl-trans-tetra-dec-2-enoyl-ACP + Water in the cytosol. 12-methyl-3-hydroxy-tetra-decanoyl-ACP hydro-lyase (EC 4.2.1.59), no gene assigned. MetaNetX MNXR27651.
- 12-methyl-trans-tetra-dec-2-enoyl-ACP + proton + Nicotinamide adenine dinucleotide - reduced => 12-methyl-tetra-decanoyl-ACP + Nicotinamide adenine dinucleotide in the cytosol. 12-methyl-trans-tetra-dec-2-enoyl-ACPNAD+ oxidoreductase (A-specific) (EC 1.3.1.9), no gene assigned. MetaNetX MNXR27711.
- 12-methyl-tetra-decanoyl-ACP + proton + Malonyl-[acyl-carrier protein] => 14-methyl-3-oxo-hexa-decanoyl-ACP + acyl carrier protein + Carbon dioxide in the cytosol. 12-methyl-tetra-decanoyl-ACPmalonyl-[acyl-carrier-protein] C-acyltransferase (decarboxylating) (EC 2.3.1.41), encoded by (T335_RS0101510 or T335_RS0101130) and (T335_RS0104970 or T335_RS0101535). MetaNetX MNXR47559.
- 14-methyl-3-oxo-hexa-decanoyl-ACP + proton + Nicotinamide adenine dinucleotide phosphate - reduced <=> 14-methyl-3-hydroxy-hexa-decanoyl-ACP + Nicotinamide adenine dinucleotide phosphate in the cytosol. 14-methyl-3-oxo-hexa-decanoyl-ACPNADP+ oxidoreductase (EC 1.1.1.100), encoded by T335_RS0101525 or T335_RS0107515. MetaNetX MNXR27654.
- 14-methyl-3-hydroxy-hexa-decanoyl-ACP => 14-methyl-trans-hexa-dec-2-enoyl-ACP + Water in the cytosol. 14-methyl-3-hydroxy-hexa-decanoyl-ACP hydro-lyase (EC 4.2.1.59), no gene assigned. MetaNetX MNXR27655.
- 14-methyl-trans-hexa-dec-2-enoyl-ACP + proton + Nicotinamide adenine dinucleotide phosphate - reduced => 14-methyl-hexa-decanoyl-ACP + Nicotinamide adenine dinucleotide phosphate in the cytosol. 14mtpalm2eACP[c][e]:nad[c]P+ oxidoreductase (A-specific) (EC 1.3.1.10), no gene assigned. MetaNetX MNXR27656.
- 4-methyl-pentanoyl-ACP + proton + Malonyl-[acyl-carrier protein] => 6-methyl-3-oxo-heptanoyl-ACP + acyl carrier protein + Carbon dioxide in the cytosol. 4-methyl-pentanoyl-ACPmalonyl-[acyl-carrier-protein] C-acyltransferase (decarboxylating) (EC 2.3.1.41), encoded by (T335_RS0101130 or T335_RS0101510) and (T335_RS0101535 or T335_RS0104970). MetaNetX MNXR47569.
- 6-methyl-3-oxo-heptanoyl-ACP + proton + Nicotinamide adenine dinucleotide phosphate - reduced <=> 6-methyl-3-hydroxy-heptanoyl-ACP + Nicotinamide adenine dinucleotide phosphate in the cytosol. 6-methyl-3-oxo-heptanoyl-ACPNADP+ oxidoreductase (EC 1.1.1.100), encoded by T335_RS0107515 or T335_RS0101525. MetaNetX MNXR27688.
- Butyryl-ACP (n-C4:0ACP) + proton + Malonyl-[acyl-carrier protein] => 3-Oxohexanoyl-[acyl-carrier protein] + acyl carrier protein + Carbon dioxide in the cytosol. 3-oxoacyl-[acyl-carrier-protein] synthase (n-C6:0) (EC 2.3.1.41), encoded by (T335_RS0101510 or T335_RS0101130) and (T335_RS0104970 or T335_RS0101535). MetaNetX MNXR81385.
- 3-Oxohexanoyl-[acyl-carrier protein] + proton + Nicotinamide adenine dinucleotide phosphate - reduced <=> (R)-3-Hydroxyhexanoyl-[acyl-carrier protein] + Nicotinamide adenine dinucleotide phosphate in the cytosol. 3-oxoacyl-[acyl-carrier-protein] reductase (n-C6:0) (EC 1.1.1.100), encoded by T335_RS0101525 or T335_RS0107515. MetaNetX MNXR68190.
- 6-methyl-heptanoyl-ACP + proton + Malonyl-[acyl-carrier protein] => 8-methyl-3-oxo-nonanoyl-ACP + acyl carrier protein + Carbon dioxide in the cytosol. 6-methyl-heptanoyl-ACPmalonyl-[acyl-carrier-protein] C-acyltransferase (decarboxylating) (EC 2.3.1.41), encoded by (T335_RS0104970 or T335_RS0101535) and (T335_RS0101130 or T335_RS0101510). MetaNetX MNXR47570.
- 8-methyl-3-oxo-nonanoyl-ACP + proton + Nicotinamide adenine dinucleotide phosphate - reduced <=> 8-methyl-3-hydroxy-nonanoyl-ACP + Nicotinamide adenine dinucleotide phosphate in the cytosol. 8-methyl-3-oxo-nonanoyl-ACPNADP+ oxidoreductase (EC 1.1.1.100), encoded by T335_RS0101525 or T335_RS0107515. MetaNetX MNXR27692.
- proton + Hexanoyl-ACP (n-C6:0ACP) + Malonyl-[acyl-carrier protein] => 3-Oxooctanoyl-[acyl-carrier protein] + acyl carrier protein + Carbon dioxide in the cytosol. 3-oxoacyl-[acyl-carrier-protein] synthase (n-C8:0) (EC 2.3.1.41), encoded by (T335_RS0104970 or T335_RS0101535) and (T335_RS0101130 or T335_RS0101510). MetaNetX MNXR81386.
- 3-Oxooctanoyl-[acyl-carrier protein] + proton + Nicotinamide adenine dinucleotide phosphate - reduced <=> (R)-3-Hydroxyoctanoyl-[acyl-carrier protein] + Nicotinamide adenine dinucleotide phosphate in the cytosol. 3-oxoacyl-[acyl-carrier-protein] reductase (n-C8:0) (EC 1.1.1.100), encoded by T335_RS0101525 or T335_RS0107515. MetaNetX MNXR68191.
- 8-methyl-nonanoyl-ACP + proton + Malonyl-[acyl-carrier protein] => 10-methyl-3-oxo-undecanoyl-ACP + acyl carrier protein + Carbon dioxide in the cytosol. 8-methyl-nonanoyl-ACPmalonyl-[acyl-carrier-protein] C-acyltransferase (decarboxylating) (EC 2.3.1.41), encoded by (T335_RS0101130 or T335_RS0101510) and (T335_RS0101535 or T335_RS0104970). MetaNetX MNXR47571.
- 10-methyl-3-oxo-undecanoyl-ACP + proton + Nicotinamide adenine dinucleotide phosphate - reduced <=> 10-methyl-3-hydroxy-undecanoyl-ACP + Nicotinamide adenine dinucleotide phosphate in the cytosol. 10-methyl-3-oxo-undecanoyl-ACPNADP+ oxidoreductase (EC 1.1.1.100), encoded by T335_RS0101525 or T335_RS0107515. MetaNetX MNXR27696.
- (S)-3-hydroxybutanoyl-CoA(4-) <=> crotonoyl-CoA(4-) + Water in the cytosol. 3-hydroxyacyl-CoA dehydratase (3-hydroxybutanoyl-CoA) (EC 4.2.1.17), encoded by T335_RS0104975 or T335_RS19905. MetaNetX MNXR1863.
- (R)-3-hydroxybutanoyl-CoA(4-) <=> crotonoyl-CoA(4-) + Water in the cytosol. 3-hydroxyacyl-CoA ((R)-3-hydroxybutanoyl-CoA) (EC 4.2.1.55), encoded by T335_RS0107520. MetaNetX MNXR154.
- 2-Methylprop-2-enoyl-CoA + Water => (S)-3-Hydroxyisobutyryl-CoA in the cytosol. 3-hydroxyacyl-CoA dehydratase (3-hydroxyisobutyryl-CoA) (EC 4.2.1.17), encoded by T335_RS0104975 or T335_RS19905. MetaNetX MNXR32870.
- (S)-3-Hydroxyoctanoyl-CoA <=> Water + trans-Oct-2-enoyl-CoA in the cytosol. 3-hydroxyacyl-CoA dehydratase (3-hydroxyoctanoyl-CoA) (EC 4.2.1.17), encoded by T335_RS0104975 or T335_RS19905. MetaNetX MNXR1867.
- (S)-3-Hydroxydecanoyl-CoA <=> trans-Dec-2-enoyl-CoA + Water in the cytosol. 3-hydroxyacyl-CoA dehydratase (3-hydroxydecanoyl-CoA) (EC 4.2.1.17), encoded by T335_RS0104975 or T335_RS19905. MetaNetX MNXR1868.
- (S)-3-Hydroxydodecanoyl-CoA <=> trans-Dodec-2-enoyl-CoA + Water in the cytosol. 3-hydroxyacyl-CoA dehydratase (3-hydroxydodecanoyl-CoA) (EC 4.2.1.17), encoded by T335_RS19905 or T335_RS0104975. MetaNetX MNXR1869.
- (S)-3-Hydroxytetradecanoyl-CoA <=> Water + trans-Tetradec-2-enoyl-CoA in the cytosol. 3-hydroxyacyl-CoA dehydratase (3-hydroxytetradecanoyl-CoA) (EC 4.2.1.17), encoded by T335_RS0104975 or T335_RS19905. MetaNetX MNXR1870.
- (S)-3-Hydroxyhexadecanoyl-CoA <=> Water + trans-Hexadec-2-enoyl-CoA in the cytosol. 3-hydroxyacyl-CoA dehydratase (3-hydroxyhexadecanoyl-CoA) (EC 4.2.1.17), encoded by T335_RS19905 or T335_RS0104975. MetaNetX MNXR1871.
- 2-methylcrotonoyl-CoA(4-) + Water <=> (2S,3S)-3-hydroxy-2-methylbutanoyl-CoA(4-) in the cytosol. 2-Methylprop-2-enoyl-CoA (2-Methylbut-2-enoyl-CoA) (EC 4.2.1.17), encoded by T335_RS0104975 or T335_RS19905. MetaNetX MNXR1873.
- ATP + Coenzyme A + tetradecanoate (n-C14:0) => AMP + Diphosphate + Tetradecanoyl-CoA (n-C14:0CoA) in the cytosol. Fatty-Acid- Coenzyme A Ligase (Tetradecanoate) (EC 6.2.1.3), encoded by T335_RS0113065 or T335_RS0101150 or T335_RS0100745 or T335_RS19530 or T335_RS0113085 or T335_RS19585.
- ATP + Coenzyme A + Hexadecanoate (n-C16:0) => AMP + Palmitoyl-CoA (n-C16:0CoA) + Diphosphate in the cytosol. C160 Fatty Acid Activation (EC 6.2.1.3), encoded by T335_RS0113085 or T335_RS19530 or T335_RS19585 or T335_RS0113065 or T335_RS0101150 or T335_RS0100745.
- ATP + Coenzyme A + Hexadecenoate (n-C16:1) <=> AMP + Hexadecenoyl-CoA (n-C16:1CoA) + Diphosphate in the cytosol. Fatty-Acid- Coenzyme A Ligase (Hexadecenoate), encoded by T335_RS19530 or T335_RS0113085 or T335_RS19585 or T335_RS0101150 or T335_RS0113065 or T335_RS0100745. MetaNetX MNXR99156.
- ATP + Coenzyme A + octadecanoate (n-C18:0) => AMP + Diphosphate + Stearoyl-CoA (n-C18:0CoA) in the cytosol. C180 Fatty Acid Activation (EC 6.2.1.3), encoded by T335_RS0113085 or T335_RS19585 or T335_RS19530 or T335_RS0100745 or T335_RS0113065 or T335_RS0101150.
- ATP + Coenzyme A + octadecenoate (n-C18:1) => AMP + Octadecenoyl-CoA (n-C18:1CoA) + Diphosphate in the cytosol. C181 Fatty Acid Activation (EC 6.2.1.3), encoded by T335_RS0100745 or T335_RS0113065 or T335_RS0101150 or T335_RS19585 or T335_RS0113085 or T335_RS19530.
- ATP + Coenzyme A + Fatty acid (Anteiso-C15:0) <=> fa4coa,Anteiso-C15:0 CoA Anteisopentadecanoyl-CoA + AMP + Diphosphate in the cytosol. fatty-acid--CoA ligase (ANTEISO15) (EC 6.2.1.3), encoded by T335_RS0101150 or T335_RS0113065 or T335_RS0100745 or T335_RS19585 or T335_RS0113085 or T335_RS19530. MetaNetX MNXR27602.
- ATP + Coenzyme A + Fatty acid (Anteiso-C17:0) <=> fa12coa,Anteiso-C17:0 CoA Anteisoheptadecanoyl-CoA + AMP + Diphosphate in the cytosol. fatty-acid--CoA ligase (ANTEISO17) (EC 6.2.1.3), encoded by T335_RS19530 or T335_RS0113085 or T335_RS19585 or T335_RS0101150 or T335_RS0113065 or T335_RS0100745. MetaNetX MNXR27605.
- ATP + Coenzyme A + Fatty acid (Iso-C14:0) <=> AMP + fa1coa,Iso-C14:0 CoA Isotetradecanoyl-CoA + Diphosphate in the cytosol. fatty-acid--CoA ligase (ISO14) (EC 6.2.1.3), encoded by T335_RS0101150 or T335_RS0113065 or T335_RS0100745 or T335_RS0113085 or T335_RS19585 or T335_RS19530. MetaNetX MNXR27601.
- ATP + Coenzyme A + Fatty acid (Iso-C15:0) <=> AMP + fa3coa,Iso-C15:0 CoA Isopentadecanoyl-CoA + Diphosphate in the cytosol. fatty-acid--CoA ligase (ISO15) (EC 6.2.1.3), encoded by T335_RS0113085 or T335_RS19530 or T335_RS19585 or T335_RS0100745 or T335_RS0113065 or T335_RS0101150. MetaNetX MNXR27603.
- ATP + Coenzyme A + Fatty acid (iso-C16:0) <=> AMP + fa6coa,Iso-C16:0 CoA Isohexadecanoyl-CoA + Diphosphate in the cytosol. fatty-acid--CoA ligase (ISO16) (EC 6.2.1.3), encoded by T335_RS0113085 or T335_RS19530 or T335_RS19585 or T335_RS0101150 or T335_RS0113065 or T335_RS0100745. MetaNetX MNXR27604.
- ATP + Coenzyme A + Fatty acid (Iso-C17:0) <=> AMP + fa11coa, Iso-C17:0 CoA Isoheptadecanoyl-CoA + Diphosphate in the cytosol. fatty-acid--CoA ligase (ISO17) (EC 6.2.1.3), encoded by T335_RS0100745 or T335_RS0113065 or T335_RS0101150 or T335_RS0113085 or T335_RS19530 or T335_RS19585. MetaNetX MNXR27606.
- Acetyl-ACP + proton + Malonyl-[acyl-carrier protein] => acyl carrier protein + Acetoacetyl-ACP + Carbon dioxide in the cytosol. beta-ketoacyl-ACP synthase (EC 2.3.1.41), encoded by (T335_RS0101130 or T335_RS0101510) and (T335_RS0101535 or T335_RS0104970). MetaNetX MNXR83172.
- Acetoacetyl-ACP + proton + Nicotinamide adenine dinucleotide phosphate - reduced <=> (3R)-3-Hydroxyacyl-[acyl-carrier protein] + Nicotinamide adenine dinucleotide phosphate in the cytosol. 3-oxoacyl-[acyl-carrier-protein] reductase (n-C4:0) (EC 1.1.1.100), encoded by T335_RS0101525 or T335_RS0107515. MetaNetX MNXR74285.

Genes: T335_RS0101525, T335_RS0107515, T335_RS0101130, T335_RS0101510, T335_RS0101535, T335_RS0104970, T335_RS0104975, T335_RS19905, T335_RS0107520, T335_RS0113065, T335_RS0101150, T335_RS0100745, T335_RS19530, T335_RS0113085, T335_RS19585